MapMan bin: Multi-process regulation > G-protein-dependent signalling > heterotrimeric G-protein complex > component gamma
Species: Solanum tuberosum
Database: MapMan bin assignment (Mercator4 v7, UniTato)
Identifier: 27.9.2.4
Parent bin: Multi-process regulation > G-protein-dependent signalling > heterotrimeric G-protein complex

Genes assigned to this bin (5):
Soltu.DM.06G014940 Soltu.DM.07G012770 Soltu.DM.08G002870 Soltu.DM.09G025420 Soltu.DM.12G004130
